One subsystem of AGORA2 Ralstonia sp 5 7 47FAA, a genome-scale metabolic model of Ralstonia sp 5 7 47FAA, version 2.01: 16 reactions and 20 genes.

reaction | equation | compartment | EC | gene rule | PMID
ATP phosphoribosyltransferase | ATP + 5-Phospho-alpha-D-ribose 1-diphosphate → Diphosphate + 1-(5-Phosphoribosyl)-ATP | cytosol | 2.4.2.17 | 658664.3.3785_2.peg | -
phosphoribosyl-ATP pyrophosphatase | H2O + 1-(5-Phosphoribosyl)-ATP → H+ + Diphosphate + 1-(5-Phosphoribosyl)-AMP | cytosol | 3.6.1.31 | 658664.3.4394_4.peg | -
phosphoribosyl-AMP cyclohydrolase | H2O + 1-(5-Phosphoribosyl)-AMP → 1-(5-Phosphoribosyl)-5-[(5-phosphoribosylamino)methylideneamino]imidazole-4-carboxamide | cytosol | 3.5.4.19 | 658664.3.4393_5.peg | -
1-(5-phosphoribosyl)-5-[(5-phosphoribosylamino)methylideneamino)imidazole-4-carboxamide isomerase | 1-(5-Phosphoribosyl)-5-[(5-phosphoribosylamino)methylideneamino]imidazole-4-carboxamide ⇌ 5-[(5-phospho-1-deoxyribulos-1-ylamino)methylideneamino]-1-(5-phosphoribosyl)imidazole-4-carboxamide | cytosol | 5.3.1.16 | 658664.3.4391_6.peg | -
Imidazole-glycerol-3-phosphate synthase | L-glutamine + 5-[(5-phospho-1-deoxyribulos-1-ylamino)methylideneamino]-1-(5-phosphoribosyl)imidazole-4-carboxamide → 5-Amino-1-(5-Phospho-D-ribosyl)imidazole-4-carboxamide + D-erythro-1-(Imidazol-4-yl)glycerol 3-phosphate + L-glutamate + H+ | cytosol | 2.4.2.- | 658664.3.4389_7.peg or 658664.3.4390_7.peg | -
imidazoleglycerol-phosphate dehydratase | D-erythro-1-(Imidazol-4-yl)glycerol 3-phosphate → H2O + 3-(Imidazol-4-yl)-2-oxopropyl phosphate | cytosol | 4.2.1.19 | 658664.3.4388_8.peg | -
Histidinol-phosphate aminotransferase (EC 2.6.1.9) | 2-Oxoglutarate + L-Histidinol phosphate ⇌ L-glutamate + 3-(Imidazol-4-yl)-2-oxopropyl phosphate | cytosol | 2.6.1.9 | 658664.3.1279_9.peg or 658664.3.4387_9.peg | -
histidinol-phosphatase | H2O + L-Histidinol phosphate → L-Histidinol + phosphate | cytosol | 3.1.3.15 | 658664.3.1366.peg | -
histidinol dehydrogenase | H2O + L-Histidinol + 2 NAD+ → 3 H+ + L-histidine + 2 NADH | cytosol | 1.1.1.23 | 658664.3.4386_15.peg | -
Histidase | L-histidine → Ammonium + Urocanate | cytosol | 4.3.1.3 | 658664.3.peg.2789 | -
Urocanase | H2O + Urocanate → 4-Imidazolone-5-propanoate | cytosol | 4.2.1.49 | 658664.3.peg.2788 | -
Imidazolonepropionase | 4-Imidazolone-5-propanoate + H2O → N-Formimidoyl-L-glutamate + H+ | cytosol | 3.5.2.7 | 658664.3.peg.2791 | -
formimidoylglutamase | N-Formimidoyl-L-glutamate + H2O + H+ → Formamide + L-glutamate | cytosol | 3.5.3.8 | 658664.3.peg.2790 or 658664.3.peg.2879 | -
L-histidinol:NAD+ oxidoreductase | L-Histidinol + NAD+ ⇌ H+ + L-Histidinal + NADH | cytosol | - | 658664.3.peg.4386 | -
L-histidinal:NAD+ oxidoreductase | H2O + L-Histidinal + NAD+ → 2 H+ + L-histidine + NADH | cytosol | - | 658664.3.peg.4386 | -
Imidazole Acetaldeyde Dehydrogenase | H2O + imidazole-4-acetaldehyde + NAD+ → 2 H+ + imidazol-4-ylacetate + NADH | cytosol | 1.2.1.3 | 658664.3.peg.3040 or 658664.3.peg.3096 or 658664.3.peg.766 | -

Genes: 658664.3.3785_2.peg, 658664.3.peg.2790, 658664.3.peg.2879, 658664.3.peg.2789, 658664.3.4386_15.peg, 658664.3.peg.4386, 658664.3.1366.peg, 658664.3.1279_9.peg, 658664.3.4387_9.peg, 658664.3.4389_7.peg, 658664.3.4390_7.peg, 658664.3.4388_8.peg, 658664.3.peg.3040, 658664.3.peg.3096, 658664.3.peg.766, 658664.3.peg.2791, 658664.3.4393_5.peg, 658664.3.4394_4.peg, 658664.3.4391_6.peg, 658664.3.peg.2788

Subsystem: Histidine metabolism